MapMan bin: Protein biosynthesis > organelle machinery > plastidial ribosome > small ribosomal subunit proteome > component psRPS9
Species: Secale cereale
Database: MapMan bin assignment (PLAZA 5.0)
Identifier: 17.7.2.2.9
Parent bin: Protein biosynthesis > organelle machinery > plastidial ribosome > small ribosomal subunit proteome

Genes assigned to this bin (1):
- GWHGASIY028467
